L-tryptophan biosynthesis in Pontixanthobacter aquaemixtae

Class: Amino-acid biosynthesis. Proteins placed by automatic annotation (unreviewed entries).

Sub-pathway: L-tryptophan from chorismate
Step 1 of 5: anthranilate synthase (EC 4.1.3.27). Genes: trpE (GRI41_05760, A0A844ZU38)
  chorismate + L-glutamine = anthranilate + pyruvate + L-glutamate + H(+) [RHEA:21732]
Step 2 of 5: anthranilate phosphoribosyltransferase (EC 2.4.2.18). Genes: trpD (GRI41_05780, A0A844ZPP2)
  N-(5-phospho-beta-D-ribosyl)anthranilate + diphosphate = 5-phospho-alpha-D-ribose 1-diphosphate + anthranilate [RHEA:11768]
Step 3 of 5: phosphoribosylanthranilate isomerase (EC 5.3.1.24). Genes: trpF (GRI41_06865, A0A844ZUS4)
  N-(5-phospho-beta-D-ribosyl)anthranilate = 1-(2-carboxyphenylamino)-1-deoxy-D-ribulose 5-phosphate [RHEA:21540]
Step 4 of 5: indole-3-glycerol-phosphate synthase (EC 4.1.1.48). Genes: trpC (GRI41_05785, A0A844ZSN2)
  1-(2-carboxyphenylamino)-1-deoxy-D-ribulose 5-phosphate + H(+) = (1S,2R)-1-C-(indol-3-yl)glycerol 3-phosphate + CO2 + H2O [RHEA:23476]
Step 5 of 5: tryptophan synthase (EC 4.2.1.20). Genes: trpA (GRI41_06885, A0A844ZQC7), trpB (GRI41_06875, A0A844ZYJ6)
  (1S,2R)-1-C-(indol-3-yl)glycerol 3-phosphate + L-serine = D-glyceraldehyde 3-phosphate + L-tryptophan + H2O [RHEA:10532]
